LPS lipid A biosynthesis in Fundicoccus ignavus

Class: Bacterial outer membrane biogenesis. Proteins placed by automatic annotation (unreviewed entries).

Member: glucosamine-1-phosphate N-acetyltransferase (EC 2.3.1.157); UDP-N-acetylglucosamine diphosphorylase (EC 2.7.7.23). Genes: glmU (GIY09_07050, A0A6I2GCV3)
  alpha-D-glucosamine 1-phosphate + acetyl-CoA = N-acetyl-alpha-D-glucosamine 1-phosphate + CoA + H(+) [RHEA:13725]
  N-acetyl-alpha-D-glucosamine 1-phosphate + UTP + H(+) = UDP-N-acetyl-alpha-D-glucosamine + diphosphate [RHEA:13509]
